Glycine, serine and threonine metabolism in Saccharomyces cerevisiae S288C
Subsystem of ecYeastGEM (ecModels, model), a genome-scale metabolic model of Saccharomyces cerevisiae S288C. It holds 67 reactions and 36 genes.

1. 4-hydroxy-L-threonine synthase (No1) (r_0069No1)
   4-(phosphonooxy)-L-threonine + H2O + 7.9365e-05 prot_P16120 -> 4-hydroxy-L-threonine + phosphate  (cytoplasm)
   Genes: THR4

2. alanine glyoxylate aminotransferase (No1) (r_0156No1)
   glyoxylate + L-alanine + 2.1204e-06 prot_P43567 -> L-glycine + pyruvate  (cytoplasm)
   Genes: AGX1

3. glycine hydroxymethyltransferase (reversible) (No1) (r_0502_REVNo1)
   5,10-methylenetetrahydrofolate + H2O + L-glycine + 1.7581e-05 prot_P37291 -> L-serine + THF  (cytoplasm)
   Genes: SHM2

4. cystathionine beta-synthase (No1) (r_0309No1)
   L-homocysteine + L-serine + 1.292e-05 prot_P32582 -> H2O + L-cystathionine  (cytoplasm)
   Genes: CYS4

5. cystathionine g-lyase (No1) (r_0310No1)
   H2O + L-cystathionine + 0.00015347 prot_P31373 -> 2-oxobutanoate + ammonium + L-cysteine  (cytoplasm)
   Genes: CYS3

6. O-succinylhomoserine lyase (L-cysteine) (arm) (arm_r_0815)
   L-cysteine + O-succinyl-L-homoserine -> pmet_r_0815  (cytoplasm)
   Genes: HSU1 or YML082W or CYS3

7. O-succinylhomoserine lyase (L-cysteine) (No1) (r_0815No1)
   pmet_r_0815 + 2.2957e-06 prot_Q12198 -> H+ + L-cystathionine + succinate  (cytoplasm)
   Genes: HSU1

8. O-succinylhomoserine lyase (L-cysteine) (reversible) (arm) (arm_r_0815_REV)
   H+ + L-cystathionine + succinate -> pmet_r_0815_REV  (cytoplasm)
   Genes: HSU1 or YML082W or CYS3

9. O-succinylhomoserine lyase (L-cysteine) (reversible) (No1) (r_0815_REVNo1)
   2.2957e-06 prot_Q12198 + pmet_r_0815_REV -> L-cysteine + O-succinyl-L-homoserine  (cytoplasm)
   Genes: HSU1

10. O-succinylhomoserine lyase (L-cysteine) (reversible) (No2) (r_0815_REVNo2)
   2.2957e-06 prot_Q04533 + pmet_r_0815_REV -> L-cysteine + O-succinyl-L-homoserine  (cytoplasm)
   Genes: YML082W

11. O-succinylhomoserine lyase (L-cysteine) (reversible) (No3) (r_0815_REVNo3)
   0.00015347 prot_P31373 + pmet_r_0815_REV -> L-cysteine + O-succinyl-L-homoserine  (cytoplasm)
   Genes: CYS3

12. O-succinylhomoserine lyase (L-cysteine) (No2) (r_0815No2)
   pmet_r_0815 + 2.2957e-06 prot_Q04533 -> H+ + L-cystathionine + succinate  (cytoplasm)
   Genes: YML082W

13. O-succinylhomoserine lyase (L-cysteine) (No3) (r_0815No3)
   0.0018519 prot_P31373 + pmet_r_0815 -> H+ + L-cystathionine + succinate  (cytoplasm)
   Genes: CYS3

14. glycine hydroxymethyltransferase (No1) (r_0502No1)
   L-serine + THF + 1.8519e-05 prot_P37291 -> 5,10-methylenetetrahydrofolate + H2O + L-glycine  (cytoplasm)
   Genes: SHM2

15. L-serine deaminase (No1) (r_0689No1)
   L-serine + 6.9444e-05 prot_P25379 -> ammonium + pyruvate  (cytoplasm)
   Genes: CHA1

16. L-serine dehydrogenase (No1) (r_0690No1)
   L-serine + NADP(+) + 2.5253e-05 prot_Q05016 -> H+ + L-alpha-formylglycine + NADPH  (cytoplasm)
   Genes: ORA1

17. tryptophan synthase (indoleglycerol phosphate) (No1) (r_1055No1)
   1-C-(indol-3-yl)glycerol 3-phosphate + L-serine + 0.012456 prot_P00931 -> glyceraldehyde 3-phosphate + H2O + L-tryptophan  (cytoplasm)
   Genes: TRP5

18. aspartate kinase (No1) (r_0215No1)
   ATP + L-aspartate + 1.2237e-06 prot_P10869 -> 4-phospho-L-aspartate + ADP  (cytoplasm)
   Genes: HOM3

19. aspartate-semialdehyde dehydrogenase (No1) (r_0219No1)
   4-phospho-L-aspartate + H+ + NADPH + 1.4635e-06 prot_P13663 -> L-aspartate 4-semialdehyde + NADP(+) + phosphate  (cytoplasm)
   Genes: HOM2

20. homoserine dehydrogenase (NADH) (No1) (r_0546No1)
   H+ + L-aspartate 4-semialdehyde + NADH + 1.2302e-05 prot_P31116 -> L-homoserine + NAD  (cytoplasm)
   Genes: HOM6

21. homoserine kinase (No1) (r_0548No1)
   ATP + L-homoserine + 6.8083e-06 prot_P17423 -> ADP + H+ + O-phospho-L-homoserine  (cytoplasm)
   Genes: THR1

22. threonine synthase (No1) (r_1041No1)
   H2O + O-phospho-L-homoserine + 6.8083e-08 prot_P16120 -> L-threonine + phosphate  (cytoplasm)
   Genes: THR4

23. L-threonine deaminase (No1) (r_0692No1)
   L-threonine + 2.6455e-05 prot_P25379 -> 2-oxobutanoate + ammonium  (cytoplasm)
   Genes: CHA1

24. threonine aldolase (No1) (r_1040No1)
   L-threonine + 6.4599e-06 prot_P37303 -> acetaldehyde + L-glycine  (cytoplasm)
   Genes: GLY1

25. homoserine dehydrogenase (NADP) (No1) (r_0547No1)
   H+ + L-aspartate 4-semialdehyde + NADPH + 1.2302e-05 prot_P31116 -> L-homoserine + NADP(+)  (cytoplasm)
   Genes: HOM6

26. L-allo-threonine dehydrogenase (No1) (r_0676No1)
   L-allothreonine + NADP(+) + 5.2609e-06 prot_Q05016 -> H+ + L-2-amino-3-oxobutanoate + NADPH  (cytoplasm)
   Genes: ORA1

27. L-allo-threonine dehydrogenase (reversible) (No1) (r_0676_REVNo1)
   H+ + L-2-amino-3-oxobutanoate + NADPH + 5.2609e-06 prot_Q05016 -> L-allothreonine + NADP(+)  (cytoplasm)
   Genes: ORA1

28. L-allo-threonine aldolase (No1) (r_0675No1)
   L-allothreonine + 6.4599e-06 prot_P37303 -> acetaldehyde + L-glycine  (cytoplasm)
   Genes: GLY1

29. L-threonine deaminase (No1) (r_0693No1)
   L-threonine [mitochondrion] + 9.6787e-07 prot_P00927 [cytoplasm] -> 2-oxobutanoate [mitochondrion] + ammonium [mitochondrion]
   Genes: ILV1

30. pyruvate dehydrogenase (No1) (r_0961No1)
   CoA [mitochondrion] + NAD [mitochondrion] + pyruvate [mitochondrion] + 3.9739e-06 prot_P09624 [cytoplasm] + 3.9739e-06 prot_P12695 [cytoplasm] + 3.9739e-06 prot_P16387 [cytoplasm] + 3.9739e-06 prot_P16451 [cytoplasm] + 3.9739e-06 prot_P32473 [cytoplasm] -> acetyl-CoA [mitochondrion] + CO2 [mitochondrion] + NADH [mitochondrion]
   Genes: PDB1 and PDA1 and LPD1 and PDX1 and LAT1

31. tetrahydrofolate aminomethyltransferase (No1) (r_1030No1)
   5,10-methenyl-THF [mitochondrion] + H2O [mitochondrion] + 1.6898e-07 prot_P09624 [cytoplasm] + 1.6898e-07 prot_P39726 [cytoplasm] + 1.6898e-07 prot_P48015 [cytoplasm] + 1.6898e-07 prot_P49095 [cytoplasm] -> 5-formyltetrahydrofolic acid [mitochondrion] + H+ [mitochondrion]
   Genes: GCV3 and GCV1 and LPD1 and GCV2

32. sedoheptulose bisphosphatase (No1) (r_2126No1)
   H2O + sedoheptulose 1,7-bisphosphate + 6.6138e-05 prot_P36136 -> phosphate + sedoheptulose 7-phosphate  (cytoplasm)
   Genes: SHB17

33. PS synthase (1-16:0, 2-16:1), ER membrane (No1) (r_2446No1)
   CDP-diacylglycerol (1-16:0, 2-16:1) [endoplasmic reticulum membrane] + L-serine [endoplasmic reticulum membrane] + 8.547e-07 prot_P08456 [cytoplasm] -> 2 H+ [endoplasmic reticulum membrane] + CMP [endoplasmic reticulum membrane] + phosphatidyl-L-serine (1-16:0, 2-16:1) [endoplasmic reticulum membrane]
   Genes: CHO1

34. PS synthase (1-16:1, 2-16:1), ER membrane (No1) (r_2447No1)
   CDP-diacylglycerol (1-16:1, 2-16:1) [endoplasmic reticulum membrane] + L-serine [endoplasmic reticulum membrane] + 8.547e-07 prot_P08456 [cytoplasm] -> 2 H+ [endoplasmic reticulum membrane] + CMP [endoplasmic reticulum membrane] + phosphatidyl-L-serine (1-16:1, 2-16:1) [endoplasmic reticulum membrane]
   Genes: CHO1

35. PS synthase (1-18:0, 2-16:1), ER membrane (No1) (r_2448No1)
   CDP-diacylglycerol (1-18:0, 2-16:1) [endoplasmic reticulum membrane] + L-serine [endoplasmic reticulum membrane] + 8.547e-07 prot_P08456 [cytoplasm] -> 2 H+ [endoplasmic reticulum membrane] + CMP [endoplasmic reticulum membrane] + phosphatidyl-L-serine (1-18:0, 2-16:1) [endoplasmic reticulum membrane]
   Genes: CHO1

36. PS synthase (1-18:1, 2-16:1), ER membrane (No1) (r_2449No1)
   CDP-diacylglycerol (1-18:1, 2-16:1) [endoplasmic reticulum membrane] + L-serine [endoplasmic reticulum membrane] + 8.547e-07 prot_P08456 [cytoplasm] -> 2 H+ [endoplasmic reticulum membrane] + CMP [endoplasmic reticulum membrane] + phosphatidyl-L-serine (1-18:1, 2-16:1) [endoplasmic reticulum membrane]
   Genes: CHO1

37. PS synthase (1-16:0, 2-18:1), ER membrane (No1) (r_2450No1)
   CDP-diacylglycerol (1-16:0, 2-18:1) [endoplasmic reticulum membrane] + L-serine [endoplasmic reticulum membrane] + 8.547e-07 prot_P08456 [cytoplasm] -> 2 H+ [endoplasmic reticulum membrane] + CMP [endoplasmic reticulum membrane] + phosphatidyl-L-serine (1-16:0, 2-18:1) [endoplasmic reticulum membrane]
   Genes: CHO1

38. PS synthase (1-16:1, 2-18:1), ER membrane (No1) (r_2451No1)
   CDP-diacylglycerol (1-16:1, 2-18:1) [endoplasmic reticulum membrane] + L-serine [endoplasmic reticulum membrane] + 8.547e-07 prot_P08456 [cytoplasm] -> 2 H+ [endoplasmic reticulum membrane] + CMP [endoplasmic reticulum membrane] + phosphatidyl-L-serine (1-16:1, 2-18:1) [endoplasmic reticulum membrane]
   Genes: CHO1

39. PS synthase (1-18:0, 2-18:1), ER membrane (No1) (r_2452No1)
   CDP-diacylglycerol (1-18:0, 2-18:1) [endoplasmic reticulum membrane] + L-serine [endoplasmic reticulum membrane] + 8.547e-07 prot_P08456 [cytoplasm] -> 2 H+ [endoplasmic reticulum membrane] + CMP [endoplasmic reticulum membrane] + phosphatidyl-L-serine (1-18:0, 2-18:1) [endoplasmic reticulum membrane]
   Genes: CHO1

40. PS synthase (1-18:1, 2-18:1), ER membrane (No1) (r_2453No1)
   CDP-diacylglycerol (1-18:1, 2-18:1) [endoplasmic reticulum membrane] + L-serine [endoplasmic reticulum membrane] + 8.547e-07 prot_P08456 [cytoplasm] -> 2 H+ [endoplasmic reticulum membrane] + CMP [endoplasmic reticulum membrane] + phosphatidyl-L-serine (1-18:1, 2-18:1) [endoplasmic reticulum membrane]
   Genes: CHO1

41. 5-aminolevulinate synthase (No1) (r_0081No1)
   H+ [mitochondrion] + L-glycine [mitochondrion] + succinyl-CoA [mitochondrion] + 0.00042215 prot_P09950 [cytoplasm] -> 5-aminolevulinate [mitochondrion] + CO2 [mitochondrion] + CoA [mitochondrion]
   Genes: HEM1

42. diphosphoglyceromutase (No1) (r_0356No1)
   1,3-bisphospho-D-glycerate + 4.8225e-07 prot_P00950 -> 2,3-bisphospho-D-glyceric acid + H+  (cytoplasm)
   Genes: GPM1

43. diphosphoglyceromutase (reversible) (No1) (r_0356_REVNo1)
   2,3-bisphospho-D-glyceric acid + H+ + 4.8225e-07 prot_P00950 -> 1,3-bisphospho-D-glycerate  (cytoplasm)
   Genes: GPM1

44. glycine cleavage system (No1) (r_0501No1)
   L-glycine [mitochondrion] + NAD [mitochondrion] + THF [mitochondrion] + 1.6898e-07 prot_P09624 [cytoplasm] + 1.6898e-07 prot_P39726 [cytoplasm] + 1.6898e-07 prot_P48015 [cytoplasm] + 1.6898e-07 prot_P49095 [cytoplasm] -> 5,10-methylenetetrahydrofolate [mitochondrion] + ammonium [mitochondrion] + CO2 [mitochondrion] + NADH [mitochondrion]
   Genes: GCV3 and GCV1 and LPD1 and GCV2

45. glycine hydroxymethyltransferase (reversible) (No1) (r_0503_REVNo1)
   5,10-methylenetetrahydrofolate [mitochondrion] + H2O [mitochondrion] + L-glycine [mitochondrion] + 1.7581e-05 prot_P37292 [cytoplasm] -> L-serine [mitochondrion] + THF [mitochondrion]
   Genes: SHM1

46. glycine hydroxymethyltransferase (No1) (r_0503No1)
   L-serine [mitochondrion] + THF [mitochondrion] + 1.8519e-05 prot_P37292 [cytoplasm] -> 5,10-methylenetetrahydrofolate [mitochondrion] + H2O [mitochondrion] + L-glycine [mitochondrion]
   Genes: SHM1

47. glycine-cleavage complex (lipoamide) (No1) (r_0504No1)
   H+ [mitochondrion] + L-glycine [mitochondrion] + lipoamide [mitochondrion] + 4.2801e-07 prot_P09624 [cytoplasm] + 4.2801e-07 prot_P39726 [cytoplasm] + 4.2801e-07 prot_P48015 [cytoplasm] + 4.2801e-07 prot_P49095 [cytoplasm] -> CO2 [mitochondrion] + S(8)-aminomethyldihydrolipoamide [mitochondrion]
   Genes: GCV3 and GCV1 and LPD1 and GCV2

48. glycine-cleavage system (lipoamide) (No1) (r_0509No1)
   S(8)-aminomethyldihydrolipoamide [mitochondrion] + THF [mitochondrion] + 1.6898e-07 prot_P09624 [cytoplasm] + 1.6898e-07 prot_P39726 [cytoplasm] + 1.6898e-07 prot_P48015 [cytoplasm] + 1.6898e-07 prot_P49095 [cytoplasm] -> 5,10-methylenetetrahydrofolate [mitochondrion] + ammonium [mitochondrion] + dihydrolipoamide [mitochondrion]
   Genes: GCV3 and GCV1 and LPD1 and GCV2

49. glycine-cleavage complex (lipoamide) (arm) (arm_r_0505)
   dihydrolipoamide + NAD -> pmet_r_0505  (mitochondrion)
   Genes: (GCV3 and GCV1 and LPD1 and GCV2) or (KGD2 and LPD1 and KGD1)

50. glycine-cleavage complex (lipoamide) (No1) (r_0505No1)
   3.0899e-07 prot_P09624 [cytoplasm] + 3.0899e-07 prot_P39726 [cytoplasm] + 3.0899e-07 prot_P48015 [cytoplasm] + 3.0899e-07 prot_P49095 [cytoplasm] + pmet_r_0505 [mitochondrion] -> H+ [mitochondrion] + lipoamide [mitochondrion] + NADH [mitochondrion]
   Genes: GCV3 and GCV1 and LPD1 and GCV2

51. oxoglutarate dehydrogenase (lipoamide) (No1) (r_0832No1)
   2-oxoglutarate [mitochondrion] + H+ [mitochondrion] + lipoamide [mitochondrion] + 9.992e-06 prot_P09624 [cytoplasm] + 9.992e-06 prot_P19262 [cytoplasm] + 9.992e-06 prot_P20967 [cytoplasm] -> CO2 [mitochondrion] + S(8)-succinyldihydrolipoamide [mitochondrion]
   Genes: KGD2 and LPD1 and KGD1

52. oxoglutarate dehydrogenase (dihydrolipoamide S-succinyltransferase) (No1) (r_0831No1)
   CoA [mitochondrion] + S(8)-succinyldihydrolipoamide [mitochondrion] + 9.992e-06 prot_P09624 [cytoplasm] + 9.992e-06 prot_P19262 [cytoplasm] + 9.992e-06 prot_P20967 [cytoplasm] -> dihydrolipoamide [mitochondrion] + succinyl-CoA [mitochondrion]
   Genes: KGD2 and LPD1 and KGD1

53. glycine-cleavage complex (lipoamide) (No2) (r_0505No2)
   9.992e-06 prot_P09624 [cytoplasm] + pmet_r_0505 [mitochondrion] + 9.992e-06 prot_P19262 [cytoplasm] + 9.992e-06 prot_P20967 [cytoplasm] -> H+ [mitochondrion] + lipoamide [mitochondrion] + NADH [mitochondrion]
   Genes: KGD2 and LPD1 and KGD1

54. glycine-cleavage complex (lipoylprotein) (No1) (r_0506No1)
   L-glycine [mitochondrion] + lipoylprotein [mitochondrion] + 1.6898e-07 prot_P09624 [cytoplasm] + 1.6898e-07 prot_P39726 [cytoplasm] + 1.6898e-07 prot_P48015 [cytoplasm] + 1.6898e-07 prot_P49095 [cytoplasm] -> CO2 [mitochondrion] + S(8)-aminomethyldihydrolipoylprotein [mitochondrion]
   Genes: GCV3 and GCV1 and LPD1 and GCV2

55. glycine-cleavage complex (lipoylprotein) (No1) (r_0507No1)
   H+ [mitochondrion] + S(8)-aminomethyldihydrolipoylprotein [mitochondrion] + THF [mitochondrion] + 1.6898e-07 prot_P09624 [cytoplasm] + 1.6898e-07 prot_P39726 [cytoplasm] + 1.6898e-07 prot_P48015 [cytoplasm] + 1.6898e-07 prot_P49095 [cytoplasm] -> 5,10-methylenetetrahydrofolate [mitochondrion] + ammonium [mitochondrion] + dihydrolipoylprotein [mitochondrion]
   Genes: GCV3 and GCV1 and LPD1 and GCV2

56. glycine-cleavage complex (lipoylprotein) (No1) (r_0508No1)
   dihydrolipoylprotein [mitochondrion] + NAD [mitochondrion] + 1.6898e-07 prot_P09624 [cytoplasm] + 1.6898e-07 prot_P39726 [cytoplasm] + 1.6898e-07 prot_P48015 [cytoplasm] + 1.6898e-07 prot_P49095 [cytoplasm] -> H+ [mitochondrion] + lipoylprotein [mitochondrion] + NADH [mitochondrion]
   Genes: GCV3 and GCV1 and LPD1 and GCV2

57. phosphoglycerate dehydrogenase (arm) (arm_r_0891)
   3-phosphonato-D-glycerate(3-) + NAD -> pmet_r_0891  (cytoplasm)
   Genes: SER3 or SER33

58. phosphoglycerate dehydrogenase (No1) (r_0891No1)
   pmet_r_0891 + 8.9318e-07 prot_P40054 -> 3-phospho-hydroxypyruvate + H+ + NADH  (cytoplasm)
   Genes: SER3

59. phosphoserine transaminase (No1) (r_0918No1)
   3-phospho-hydroxypyruvate + L-glutamate + 0.00011156 prot_P33330 -> 2-oxoglutarate + 3-phospho-serine  (cytoplasm)
   Genes: SER1

60. phosphoserine phosphatase (L-serine) (No1) (r_0917No1)
   3-phospho-serine + H2O + 3.4549e-07 prot_P42941 -> L-serine + phosphate  (cytoplasm)
   Genes: SER2

61. phosphoglycerate dehydrogenase (No2) (r_0891No2)
   pmet_r_0891 + 8.9318e-07 prot_P40510 -> 3-phospho-hydroxypyruvate + H+ + NADH  (cytoplasm)
   Genes: SER33

62. phosphoglycerate mutase (arm) (arm_r_0893)
   3-phosphonato-D-glycerate(3-) -> pmet_r_0893  (cytoplasm)
   Genes: YOR283W or GPM1

63. phosphoglycerate mutase (No1) (r_0893No1)
   pmet_r_0893 + 3.3347e-07 prot_Q12040 -> 2-phospho-D-glyceric acid  (cytoplasm)
   Genes: YOR283W

64. phosphoglycerate mutase (reversible) (arm) (arm_r_0893_REV)
   2-phospho-D-glyceric acid -> pmet_r_0893_REV  (cytoplasm)
   Genes: YOR283W or GPM1

65. phosphoglycerate mutase (reversible) (No1) (r_0893_REVNo1)
   3.3347e-07 prot_Q12040 + pmet_r_0893_REV -> 3-phosphonato-D-glycerate(3-)  (cytoplasm)
   Genes: YOR283W

66. phosphoglycerate mutase (reversible) (No2) (r_0893_REVNo2)
   4.8225e-07 prot_P00950 + pmet_r_0893_REV -> 3-phosphonato-D-glycerate(3-)  (cytoplasm)
   Genes: GPM1

67. phosphoglycerate mutase (No2) (r_0893No2)
   4.8225e-07 prot_P00950 + pmet_r_0893 -> 2-phospho-D-glyceric acid  (cytoplasm)
   Genes: GPM1

Genes: THR4, HEM1, AGX1, HOM3, HOM2, CYS4, CYS3, GPM1, GCV3, GCV1, LPD1, GCV2, SHM2, SHM1, KGD2, KGD1, HOM6, THR1, GLY1, ORA1, CHA1, ILV1, HSU1, YML082W, SER3, SER33, YOR283W, SER2, SER1, PDB1, PDA1, PDX1, LAT1, TRP5, SHB17, CHO1